Capsule polysaccharide biosynthesis in Syntrophotalea carbinolica DSM 2380

Class: Capsule biogenesis. Proteins placed by automatic annotation (unreviewed entries).

Member: protein-tyrosine-phosphatase (EC 3.1.3.48). Genes: Pcar_1465 (Q3A4J6)
  O-phospho-L-tyrosyl-[protein] + H2O = L-tyrosyl-[protein] + phosphate [RHEA:10684]
